Alpha-ribazole biosynthesis in Paenibacillus rhizosphaerae

Class: Nucleoside biosynthesis. Proteins placed by automatic annotation (unreviewed entries).

Sub-pathway: alpha-ribazole from 5,6-dimethylbenzimidazole
Step 1 of 2: nicotinate-nucleotide--dimethylbenzimidazole phosphoribosyltransferase (EC 2.4.2.21). Genes: cobT (BK138_24515, A0A1R1EJK4)
  5,6-dimethylbenzimidazole + nicotinate beta-D-ribonucleotide = alpha-ribazole 5'-phosphate + nicotinate + H(+) [RHEA:11196]
